Pyridoxine 5'-phosphate biosynthesis in [Enterobacter] lignolyticus SCF1

Class: Cofactor biosynthesis. Proteins placed by automatic annotation (unreviewed entries).

Sub-pathway: pyridoxine 5'-phosphate from D-erythrose 4-phosphate
Step 1 of 5: erythrose-4-phosphate dehydrogenase (EC 1.2.1.72). Genes: epd (Entcl_0827, E3G486)
  D-erythrose 4-phosphate + NAD(+) + H2O = 4-phospho-D-erythronate + NADH + 2 H(+) [RHEA:12056]
Step 2 of 5: 4-phosphoerythronate dehydrogenase (EC 1.1.1.290). Genes: pdxB (Entcl_1405, E3GAD0)
  4-phospho-D-erythronate + NAD(+) = (R)-3-hydroxy-2-oxo-4-phosphooxybutanoate + NADH + H(+) [RHEA:18829]
Step 3 of 5: phosphoserine transaminase (EC 2.6.1.52). Genes: serC (Entcl_2877, E3G1C2)
  O-phospho-L-serine + 2-oxoglutarate = 3-phosphooxypyruvate + L-glutamate [RHEA:14329]
  4-(phosphooxy)-L-threonine + 2-oxoglutarate = (R)-3-hydroxy-2-oxo-4-phosphooxybutanoate + L-glutamate [RHEA:16573]
Step 4 of 5: 4-hydroxythreonine-4-phosphate dehydrogenase (EC 1.1.1.262). Genes: pdxA (Entcl_3671, E3G9Y5)
  4-(phosphooxy)-L-threonine + NAD(+) = 3-amino-2-oxopropyl phosphate + CO2 + NADH [RHEA:32275]
Step 5 of 5: pyridoxine 5'-phosphate synthase (EC 2.6.99.2). Genes: pdxJ (Entcl_1183, E3G7V9)
  3-amino-2-oxopropyl phosphate + 1-deoxy-D-xylulose 5-phosphate = pyridoxine 5'-phosphate + phosphate + 2 H2O + H(+) [RHEA:15265]
